A KEGG organism pathway
Organism: Glutamicibacter mishrai (Prokaryotes > Bacteria > Actinomycetota > Glutamicibacter)
The steps and any description are KEGG's general ones. This genome's genes are matched to them by orthology.
Only part of this genome's gene assignments is listed here.

[Reactions]
  UDP-glucose <=> UDP-glucuronate. UDP-glucose + H2O + 2 NAD+ <=> UDP-glucuronate + 2 NADH + 2 H+ (R00286, EC 1.1.1.22). Catalysed by UDPglucose 6-dehydrogenase: NMP99_11925.
  D-Xylulose <=> D-Xylulose 5-phosphate. ATP + D-Xylulose <=> ADP + D-Xylulose 5-phosphate (R01639, EC 2.7.1.17). Catalysed by xylulokinase: xylB (NMP99_00955), xylB (NMP99_01430).
  D-Glucose 1-phosphate => UDP-glucose. UTP + D-Glucose 1-phosphate <=> Diphosphate + UDP-glucose (R00289, EC 2.7.7.9). Catalysed by UTP--glucose-1-phosphate uridylyltransferase: galU (NMP99_07530).
  L-Xylulose <=> L-Xylulose 1-phosphate. ATP + L-Xylulose <=> ADP + L-Xylulose 1-phosphate (R01902, EC 2.7.1.5). Catalysed by rhamnulokinase: NMP99_16555.
  L-Xylulose <=> L-Lyxose (R01906, EC 5.3.1.-). Catalysed by L-rhamnose isomerase / sugar isomerase: rhaI (NMP99_16570).
  2,5-Dioxopentanoate => 2-Oxoglutarate. 2,5-Dioxopentanoate + NADP+ + H2O <=> 2-Oxoglutarate + NADPH + H+ (R00264, EC 1.2.1.26). Catalysed by 2,5-dioxopentanoate dehydrogenase: NMP99_14375.
  2,5-Dioxopentanoate => 2-Oxoglutarate. 2,5-Dioxopentanoate + NAD+ + H2O <=> 2-Oxoglutarate + NADH + H+ (R11768, EC 1.2.1.-). Catalysed by alpha-ketoglutaric semialdehyde dehydrogenase: NMP99_03700.
  D-Xylose <=> D-Xylulose (R01432, EC 5.3.1.5). Catalysed by xylose isomerase: xylA (NMP99_01435).
  Xylitol => D-Xylose. Xylitol + Oxygen <=> D-Xylose + Hydrogen peroxide (R07152, EC 1.1.3.41). Catalysed by alditol oxidase: NMP99_01425.
  2-Dehydro-3-deoxy-D-gluconate <=> (4S)-4,6-Dihydroxy-2,5-dioxohexanoate. 2-Dehydro-3-deoxy-D-gluconate + NAD+ <=> (4S)-4,6-Dihydroxy-2,5-dioxohexanoate + NADH + H+ (R01542, EC 1.1.1.127). Catalysed by 2-dehydro-3-deoxy-D-gluconate 5-dehydrogenase: NMP99_01995.
  D-Ribulose 5-phosphate <=> D-Xylulose 5-phosphate (R01529, EC 5.1.3.1). Catalysed by ribulose-phosphate 3-epimerase: rpe (NMP99_10115).
  L-Arabinose <=> L-Ribulose (R01761, EC 5.3.1.4). Catalysed by L-arabinose isomerase: araA (NMP99_16800).
  L-Ribulose 5-phosphate <=> D-Xylulose 5-phosphate (R05850, EC 5.1.3.4). Catalysed by L-ribulose-5-phosphate 4-epimerase: NMP99_16805.

The pathway described above: Pentose and glucuronate interconversions - Glutamicibacter mishrai
KEGG pathway gmi00040
Class: Metabolism > Carbohydrate metabolism
